Peptidoglycan biosynthesis in Hoylesella saccharolytica F0055

Class: Cell wall biogenesis. Proteins placed by automatic annotation (unreviewed entries).

Member: D-alanine--D-alanine ligase (EC 6.3.2.4). Genes: ddl (HMPREF9151_00139, L1NL64)
  2 D-alanine + ATP = D-alanyl-D-alanine + ADP + phosphate + H(+) [RHEA:11224]
Member: UDP-N-acetylmuramate dehydrogenase (EC 1.3.1.98). Genes: murB (HMPREF9151_01478, L1N8M9)
  UDP-N-acetyl-alpha-D-muramate + NADP(+) = UDP-N-acetyl-3-O-(1-carboxyvinyl)-alpha-D-glucosamine + NADPH + H(+) [RHEA:12248]
Member: glutamate racemase (EC 5.1.1.3). Genes: murI (HMPREF9151_01413, L1N9F3)
  L-glutamate = D-glutamate [RHEA:12813]
Member: UDP-N-acetylmuramoyl-L-alanine--D-glutamate ligase (EC 6.3.2.9). Genes: murD (HMPREF9151_02353, L1N0I9)
  UDP-N-acetyl-alpha-D-muramoyl-L-alanine + D-glutamate + ATP = UDP-N-acetyl-alpha-D-muramoyl-L-alanyl-D-glutamate + ADP + phosphate + H(+) [RHEA:16429]
Member: UDP-N-acetylglucosamine 1-carboxyvinyltransferase (EC 2.5.1.7). Genes: murA (HMPREF9151_01297, L1NAV8)
  phosphoenolpyruvate + UDP-N-acetyl-alpha-D-glucosamine = UDP-N-acetyl-3-O-(1-carboxyvinyl)-alpha-D-glucosamine + phosphate [RHEA:18681]
Member: UDP-N-acetylmuramate--L-alanine ligase (EC 6.3.2.8). Genes: HMPREF9151_02349 (L1N0Y9)
  UDP-N-acetyl-alpha-D-muramate + L-alanine + ATP = UDP-N-acetyl-alpha-D-muramoyl-L-alanine + ADP + phosphate + H(+) [RHEA:23372]
Member: UDP-N-acetylmuramoyl-L-alanyl-D-glutamate--2,6-diaminopimelate ligase (EC 6.3.2.13). Genes: murE (HMPREF9151_02355, L1N0M8)
  UDP-N-acetyl-alpha-D-muramoyl-L-alanyl-D-glutamate + meso-2,6-diaminopimelate + ATP = UDP-N-acetyl-alpha-D-muramoyl-L-alanyl-gamma-D-glutamyl-meso-2,6-diaminopimelate + ADP + phosphate + H(+) [RHEA:23676]
Member: peptidoglycan glycosyltransferase (EC 2.4.99.28). Genes: mtgA (HMPREF9151_00235, L1NKG1)
  [GlcNAc-(1->4)-Mur2Ac(oyl-L-Ala-gamma-D-Glu-L-Lys-D-Ala-D-Ala)](n)-di-trans,octa-cis-undecaprenyl diphosphate + beta-D-GlcNAc-(1->4)-Mur2Ac(oyl-L-Ala-gamma-D-Glu-L-Lys-D-Ala-D-Ala)-di-trans,octa-cis-undecaprenyl diphosphate = [GlcNAc-(1->4)-Mur2Ac(oyl-L-Ala-gamma-D-Glu-L-Lys-D-Ala-D-Ala)](n+1)-di-trans,octa-cis-undecaprenyl diphosphate + di-trans,octa-cis-undecaprenyl diphosphate + H(+) [RHEA:23708]
Member: UDP-N-acetylmuramoyl-tripeptide--D-alanyl-D-alanine ligase (EC 6.3.2.10). Genes: murF (HMPREF9151_00106, L1NL70)
  D-alanyl-D-alanine + UDP-N-acetyl-alpha-D-muramoyl-L-alanyl-gamma-D-glutamyl-meso-2,6-diaminopimelate + ATP = UDP-N-acetyl-alpha-D-muramoyl-L-alanyl-gamma-D-glutamyl-meso-2,6-diaminopimeloyl-D-alanyl-D-alanine + ADP + phosphate + H(+) [RHEA:28374]
Member: phospho-N-acetylmuramoyl-pentapeptide-transferase (EC 2.7.8.13). Genes: mraY (HMPREF9151_02354, L1N0Z3)
  UDP-N-acetyl-alpha-D-muramoyl-L-alanyl-gamma-D-glutamyl-meso-2,6-diaminopimeloyl-D-alanyl-D-alanine + di-trans,octa-cis-undecaprenyl phosphate = di-trans,octa-cis-undecaprenyl diphospho-N-acetyl-alpha-D-muramoyl-L-alanyl-D-glutamyl-meso-2,6-diaminopimeloyl-D-alanyl-D-alanine + UMP [RHEA:28386]
Member: undecaprenyldiphospho-muramoylpentapeptide beta-N-acetylglucosaminyltransferase (EC 2.4.1.227). Genes: murG (HMPREF9151_02350, L1N0M4)
  di-trans,octa-cis-undecaprenyl diphospho-N-acetyl-alpha-D-muramoyl-L-alanyl-D-glutamyl-meso-2,6-diaminopimeloyl-D-alanyl-D-alanine + UDP-N-acetyl-alpha-D-glucosamine = di-trans,octa-cis-undecaprenyl diphospho-[N-acetyl-alpha-D-glucosaminyl-(1->4)]-N-acetyl-alpha-D-muramoyl-L-alanyl-D-glutamyl-meso-2,6-diaminopimeloyl-D-alanyl-D-alanine + UDP + H(+) [RHEA:31227]
Other members. Genes: HMPREF9151_00340 (L1NJT8)
